Fatty Acid Degradation in Chromobacterium subtsugae PRAA4 1
Subsystem of EMBL GEMs Chromobacterium subtsugae PRAA4 1, a genome-scale metabolic model of Chromobacterium subtsugae PRAA4 1. It holds 3 reactions and 5 genes.
The model file names no subsystems; reactions are grouped by the subsystem or pathway that their identifiers have in BiGG, VMH, KEGG or MetaCyc, so a group may be only a fragment of its pathway.

- Crotonoyl-CoA + H+ + NADH => Butanoyl-CoA + NAD+ in the cytosol. Acyl-CoA dehydrogenase (butanoyl-CoA) (EC 1.3.99.2), encoded by WP_043573037.1 or U6151_RS10685 [WP_043579136_1] or WP_047237318.1.
- H+ + Trans-Hex-2-enoyl-CoA + NADH => Hexanoyl-CoA (n-C6:0CoA) + NAD+ in the cytosol. Acyl-CoA dehydrogenase (hexanoyl-CoA) (EC 1.3.1.44), encoded by WP_047237318.1 or WP_047238406.1.
- ATP + CoA + Tetradecanoate (n-C14:0) => AMP + Diphosphate + Tetradecanoyl-CoA (n-C14:0CoA) in the cytosol. Fatty acid  CoA ligase  tetradecanoate, encoded by WP_047237538.1.